Selenocysteinyl-tRNA(Sec) biosynthesis in Amycolatopsis camponoti

Class: Aminoacyl-tRNA biosynthesis. Proteins placed by automatic annotation (unreviewed entries).

Sub-pathway: L-seryl-tRNA(Sec) from L-serine and tRNA(Sec)
Step 1 of 1: serine--tRNA ligase (EC 6.1.1.11). Genes: serS (AA23TX_08579, A0A6I8M4J7)
  tRNA(Ser) + L-serine + ATP = L-seryl-tRNA(Ser) + AMP + diphosphate + H(+) [RHEA:12292]
  tRNA(Sec) + L-serine + ATP = L-seryl-tRNA(Sec) + AMP + diphosphate + H(+) [RHEA:42580]

Sub-pathway: selenocysteinyl-tRNA(Sec) from L-seryl-tRNA(Sec) (bacterial route)
Step 1 of 1: L-seryl-tRNA(Sec) selenium transferase (EC 2.9.1.1). Genes: selA (AA23TX_09921, A0A6I8M6V4)
  L-seryl-tRNA(Sec) + selenophosphate + H(+) = L-selenocysteinyl-tRNA(Sec) + phosphate [RHEA:22728]
